One subsystem of EMBL GEMs Deferribacter desulfuricans SSM1, a genome-scale metabolic model of Deferribacter desulfuricans SSM1: 23 reactions and 22 genes.
The model file names no subsystems; reactions are grouped by the subsystem or pathway that their identifiers have in BiGG, VMH, KEGG or MetaCyc, so a group may be only a fragment of its pathway.

- L-Aspartate + GTP + IMP -> N6-(1,2-Dicarboxyethyl)-AMP + GDP + 2 H+ + Phosphate in the cytosol. Adenylosuccinate synthase (EC 6.3.4.4), encoded by WP_013008814.1.
- N6-(1,2-Dicarboxyethyl)-AMP <-> AMP + Fumarate in the cytosol. Adenylsuccinate lyase (EC 4.3.2.2), encoded by WP_013007939.1.
- (S)-2-[5-Amino-1-(5-phospho-D-ribosyl)imidazole-4-carboxamido]succinate <-> 5-Amino-1-(5-Phospho-D-ribosyl)imidazole-4-carboxamide + Fumarate in the cytosol. Adenylosuccinate lyase (EC 4.3.2.2), encoded by WP_013007939.1.
- 10-Formyltetrahydrofolate + 5-Amino-1-(5-Phospho-D-ribosyl)imidazole-4-carboxamide <-> 5-Formamido-1-(5-phospho-D-ribosyl)imidazole-4-carboxamide + 5,6,7,8-Tetrahydrofolate in the cytosol. Phosphoribosylaminoimidazolecarboxamide formyltransferase (EC 2.1.2.3), encoded by WP_013007903.1.
- H2O + IMP <-> 5-Formamido-1-(5-phospho-D-ribosyl)imidazole-4-carboxamide in the cytosol. IMP cyclohydrolase (EC 3.5.4.10), encoded by WP_013007903.1.
- 10-Formyltetrahydrofolate + N1-(5-Phospho-D-ribosyl)glycinamide <-> N2-Formyl-N1-(5-phospho-D-ribosyl)glycinamide + H+ + 5,6,7,8-Tetrahydrofolate in the cytosol. Phosphoribosylglycinamide formyltransferase (EC 2.1.2.2), encoded by WP_013006928.1 or WP_013007111.1.
- ATP + N2-Formyl-N1-(5-phospho-D-ribosyl)glycinamide + L-Glutamine + H2O -> ADP + 2-(Formamido)-N1-(5-phospho-D-ribosyl)acetamidine + L-Glutamate + H+ + Phosphate in the cytosol. Phosphoribosylformylglycinamidine synthase (EC 6.3.5.3), encoded by WP_041223949.1.
- ATP + 2-(Formamido)-N1-(5-phospho-D-ribosyl)acetamidine -> ADP + 5-amino-1-(5-phospho-D-ribosyl)imidazole + 2 H+ + Phosphate in the cytosol. Phosphoribosylaminoimidazole synthase (EC 6.3.3.1), encoded by WP_013006927.1.
- 5-amino-1-(5-phospho-D-ribosyl)imidazole + ATP + Bicarbonate -> 5-phosphoribosyl-5-carboxyaminoimidazole + ADP + H+ + Phosphate in the cytosol. Phosphoribosylaminoimidazole carboxylase (EC 6.3.4.18), encoded by WP_013006781.1.
- 5-amino-1-(5-phospho-D-ribosyl)imidazole-4-carboxylate <-> 5-phosphoribosyl-5-carboxyaminoimidazole in the cytosol. Phosphoribosylaminoimidazole carboxylase (mutase rxn) (EC 5.4.99.18), encoded by WP_013006781.1.
- L-Aspartate + Carbamoyl phosphate -> N-Carbamoyl-L-aspartate + H+ + Phosphate in the cytosol. Aspartate carbamoyltransferase (EC 2.1.3.2), encoded by WP_013007565.1.
- (S)-Dihydroorotate + H2O <-> N-Carbamoyl-L-aspartate + H+ in the cytosol. Dihydroorotase (EC 3.5.2.3), encoded by WP_013007564.1.
- ATP + L-Glutamine + H2O + UTP -> ADP + CTP + L-Glutamate + 2 H+ + Phosphate in the cytosol. CTP synthase (glutamine) (EC 6.3.4.2), encoded by WP_013007754.1.
- (S)-Dihydroorotate + Menaquinone 8 -> Menaquinol 8 + Orotate in the cytosol. Dihydroorotic acid (menaquinone-8), encoded by WP_013007933.1 and WP_013007934.1.
- Orotidine 5'-phosphate + Diphosphate <-> Orotate + 5-Phospho-alpha-D-ribose 1-diphosphate in the cytosol. Orotate phosphoribosyltransferase (EC 2.4.2.10), encoded by WP_013007296.1.
- L-Glutamine + H2O + 5-Phospho-alpha-D-ribose 1-diphosphate -> L-Glutamate + Diphosphate + 5-Phospho-beta-D-ribosylamine in the cytosol. Glutamine phosphoribosyldiphosphate amidotransferase (EC 2.4.2.14), encoded by WP_013008307.1.
- ATP + Glycine + 5-Phospho-beta-D-ribosylamine <-> ADP + N1-(5-Phospho-D-ribosyl)glycinamide + H+ + Phosphate in the cytosol. Phosphoribosylglycinamide synthase (EC 6.3.4.13), encoded by WP_013007904.1.
- H2O + IMP + NAD+ -> H+ + NADH + Xanthosine 5'-phosphate in the cytosol. IMP dehydrogenase (EC 1.1.1.205), encoded by WP_013007211.1 or WP_013008277.1.
- ATP + Ammonium + Xanthosine 5'-phosphate -> AMP + GMP + 2 H+ + Diphosphate in the cytosol. GMP synthase (EC 6.3.5.2), encoded by WP_041223827.1.
- DATP + GMP <-> DADP + GDP in the cytosol. Guanylate kinase  GMPdATP (EC 2.7.4.8), encoded by WP_013008134.1.
- ATP + L-Glutamine + H2O + Xanthosine 5'-phosphate -> AMP + L-Glutamate + GMP + 2 H+ + Diphosphate in the cytosol. GMP synthase (EC 6.3.5.2), encoded by WP_041223827.1.
- H+ + Orotidine 5'-phosphate -> CO2 + UMP in the cytosol. Orotidine-5'-phosphate decarboxylase (EC 4.1.1.23), encoded by WP_041223580.1.
- 5-amino-1-(5-phospho-D-ribosyl)imidazole-4-carboxylate + L-Aspartate + ATP -> (S)-2-[5-Amino-1-(5-phospho-D-ribosyl)imidazole-4-carboxamido]succinate + ADP + H+ + Phosphate in the cytosol. Phosphoribosylaminoimidazolesuccinocarboxamide synthase (EC 6.3.2.6), encoded by WP_013008560.1.

Genes: WP_013007939.1, WP_013008814.1, WP_013007903.1, WP_013006781.1, WP_013007565.1, WP_013007754.1, WP_013007933.1, WP_013007934.1, WP_013007564.1, WP_013006928.1, WP_013007111.1, WP_013008134.1, WP_013008307.1, WP_041223827.1, WP_013007211.1, WP_013008277.1, WP_041223580.1, WP_013007296.1, WP_013007904.1, WP_013006927.1, WP_013008560.1, WP_041223949.1

Subsystem: Purine and Pyrimidine Biosynthesis